# Tyrosine metabolism - Rossellomorea aquimaris
KEGG pathway raz00350
Organism: Rossellomorea aquimaris (Prokaryotes > Bacteria > Bacilli > Rossellomorea)
Genes are placed on KEGG's reference pathway by orthology. The organism may not use every step.
Class: Metabolism > Amino acid metabolism

Tyrosine degradation, tyrosine => homogentisate (module M00044, partly present):
Step 1: L-Tyrosine => 3-(4-Hydroxyphenyl)pyruvate. L-Tyrosine + 2-Oxoglutarate <=> 3-(4-Hydroxyphenyl)pyruvate + L-Glutamate (R00734, EC 2.6.1.1, 2.6.1.9). Catalysed by aspartate aminotransferase: U9J35_14050; histidinol-phosphate aminotransferase: hisC (U9J35_02365), hisC (U9J35_14190). Alternatively: L-Tyrosine + H2O + Oxygen <=> 3-(4-Hydroxyphenyl)pyruvate + Ammonia + Hydrogen peroxide (R00729, EC 1.4.3.2). Catalysed by L-amino-acid oxidase: U9J35_06075.
Step 2: 3-(4-Hydroxyphenyl)pyruvate => Homogentisate. 3-(4-Hydroxyphenyl)pyruvate + Oxygen <=> Homogentisate + CO2 (R02521, EC 1.13.11.27). Catalysed by 4-hydroxyphenylpyruvate dioxygenase: hppD (U9J35_02360).
Step 3: Homogentisate => 4-Maleylacetoacetate. Homogentisate + Oxygen <=> 4-Maleylacetoacetate (R02519, EC 1.13.11.5). Catalysed by homogentisate 1,2-dioxygenase: U9J35_02380.
Step 4: 4-Maleylacetoacetate => 4-Fumarylacetoacetate. Reaction R03181. No gene is listed for this step.
Step 5: 4-Fumarylacetoacetate => Acetoacetate + Fumarate. Reaction R01364. No gene is listed for this step.

Further reactions:
- Tyramine => 4-Hydroxyphenylacetaldehyde. Tyramine + H2O + Oxygen <=> 4-Hydroxyphenylacetaldehyde + Ammonia + Hydrogen peroxide (R02382, EC 1.4.3.4). Catalysed by monoamine oxidase: U9J35_06075, U9J35_11315.
- L-Tyrosine <=> 3-(4-Hydroxyphenyl)pyruvate. L-Tyrosine + H2O + NAD+ <=> 3-(4-Hydroxyphenyl)pyruvate + Ammonia + NADH + H+ (R09830, EC 1.4.1.20). Catalysed by phenylalanine dehydrogenase: U9J35_02335.
- Succinate semialdehyde => Succinate. Succinate semialdehyde + NAD+ + H2O <=> Succinate + NADH + H+ (R00713, EC 1.2.1.16). Catalysed by succinate-semialdehyde dehydrogenase / glutarate-semialdehyde dehydrogenase: U9J35_06040.
- Succinate semialdehyde => Succinate. Succinate semialdehyde + NADP+ + H2O <=> Succinate + NADPH + H+ (R00714, EC 1.2.1.16, 1.2.1.79). Catalysed by succinate-semialdehyde dehydrogenase / glutarate-semialdehyde dehydrogenase: U9J35_06040.
- Dopamine => 3,4-Dihydroxyphenylacetaldehyde. Dopamine + H2O + Oxygen <=> 3,4-Dihydroxyphenylacetaldehyde + Ammonia + Hydrogen peroxide (R04300, EC 1.4.3.4). Catalysed by monoamine oxidase: U9J35_06075, U9J35_11315.
- 3-Methoxytyramine => 3-Methoxy-4-hydroxyphenylacetaldehyde. 3-Methoxytyramine + H2O + Oxygen <=> 3-Methoxy-4-hydroxyphenylacetaldehyde + Hydrogen peroxide + Ammonia (R04890, EC 1.4.3.4). Catalysed by monoamine oxidase: U9J35_06075, U9J35_11315.
- L-Noradrenaline => 3,4-Dihydroxymandelaldehyde. L-Noradrenaline + H2O + Oxygen <=> 3,4-Dihydroxymandelaldehyde + Ammonia + Hydrogen peroxide (R02532, EC 1.4.3.4). Catalysed by monoamine oxidase: U9J35_06075, U9J35_11315.
- L-Normetanephrine => 3-Methoxy-4-hydroxyphenylglycolaldehyde. L-Normetanephrine + H2O + Oxygen <=> 3-Methoxy-4-hydroxyphenylglycolaldehyde + Ammonia + Hydrogen peroxide (R04893, EC 1.4.3.4). Catalysed by monoamine oxidase: U9J35_06075, U9J35_11315.
- L-Adrenaline => 3,4-Dihydroxymandelaldehyde. L-Adrenaline + H2O + Oxygen <=> 3,4-Dihydroxymandelaldehyde + Methylamine + Hydrogen peroxide (R02919, EC 1.4.3.4). Catalysed by monoamine oxidase: U9J35_06075, U9J35_11315.
- L-Metanephrine => 3-Methoxy-4-hydroxyphenylglycolaldehyde. L-Metanephrine + H2O + Oxygen <=> 3-Methoxy-4-hydroxyphenylglycolaldehyde + Hydrogen peroxide + Methylamine (R04894, EC 1.4.3.4). Catalysed by monoamine oxidase: U9J35_06075, U9J35_11315.
- 3,4-Dihydroxyphenylethyleneglycol <=> 3,4-Dihydroxymandelaldehyde. 3,4-Dihydroxyphenylethyleneglycol + NAD+ <=> 3,4-Dihydroxymandelaldehyde + NADH + H+ (R04880, EC 1.1.1.1). Catalysed by S-(hydroxymethyl)glutathione dehydrogenase / alcohol dehydrogenase: U9J35_04615.
